# Polyketide sugar unit biosynthesis - Hymenobacter canadensis
KEGG pathway hcw00523
Organism: Hymenobacter canadensis (Prokaryotes > Bacteria > Bacteroidota > Hymenobacter)
Derived from the reference map by orthology, which does not show that the pathway is active here.
Class: Metabolism > Metabolism of terpenoids and polyketides

dTDP-L-Rha biosynthesis, Glc-1P => dTDP-L-Rha (module M00793, complete in this genome)
1) D-Glucose 1-phosphate => dTDP-glucose. dTTP + D-Glucose 1-phosphate <=> Diphosphate + dTDP-glucose (R02328, EC 2.7.7.24). Catalysed by glucose-1-phosphate thymidylyltransferase: rfbA (O3303_15885), O3303_16615, O3303_17565.
2) dTDP-glucose => dTDP-4-oxo-6-deoxy-D-glucose. dTDP-glucose <=> dTDP-4-oxo-6-deoxy-D-glucose + H2O (R06513, EC 4.2.1.46). Catalysed by dTDP-glucose 4,6-dehydratase: rfbB (O3303_15875), O3303_19330.
3) dTDP-4-oxo-6-deoxy-D-glucose <=> dTDP-4-dehydro-beta-L-rhamnose (R06514, EC 5.1.3.13). Catalysed by dTDP-4-dehydrorhamnose 3,5-epimerase: rfbC (O3303_13035), rfbC (O3303_02035).
4) dTDP-4-dehydro-beta-L-rhamnose => dTDP-L-rhamnose. dTDP-L-rhamnose + NADP+ <=> dTDP-4-dehydro-beta-L-rhamnose + NADPH + H+ (R02777, EC 1.1.1.133). Catalysed by dTDP-4-dehydrorhamnose reductase: O3303_11395, rfbD (O3303_18750).

Compounds on the reference map, across all species
D-Glucose 1-phosphate; dTDP-4-dehydro-beta-L-rhamnose; dTDP-glucose; dTDP-6-deoxy-beta-L-talose; dTDP-L-rhamnose; dTDP-4-amino-4,6-dideoxy-D-glucose; dTDP-D-glucuronate; dTDP-3,4-dioxo-2,6-dideoxy-D-glucose; dTDP-D-fucose; dTDP-4-dimethylamino-4,6-dideoxy-5-C-methyl-D-allose; dTDP-4-oxo-5-C-methyl-L-rhamnose; dTDP-4-amino-4,6-dideoxy-5-C-methyl-D-allose; dTDP-4-oxo-6-deoxy-D-glucose; dTDP-3-oxo-6-deoxy-D-glucose; dTDP-3-oxo-4,6-dideoxy-D-glucose; dTDP-3-amino-3,4,6-trideoxy-D-glucose; dTDP-D-desosamine; dTDP-6-deoxy-D-allose; dTDP-3-methyl-4-oxo-2,6-dideoxy-L-allose; dTDP-L-mycarose; Maltol; dTDP-L-megosamine; dTDP-L-olivose; dTDP-L-oleandrose; dTDP-4-oxo-2,6-dideoxy-D-glucose; dTDP-3-amino-3,6-dideoxy-D-glucose; dTDP-4-oxo-6-deoxy-D-allose; dTDP-4-oxo-2,6-dideoxy-L-mannose; dTDP-4-oxo-2,6-dideoxy-D-allose; dTDP-D-mycaminose; dTDP-3-amino-2,3,6-trideoxy-4-keto-D-glucose; dTDP-5-dimethyl-L-lyxose; dTDP-3-oxo-2,6-dideoxy-D-glucose; dTDP-2,6-dideoxy-D-kanosamine; dTDP-D-angolosamine; dTDP-4-oxo-2,3,6-trideoxy-D-glucose; dTDP-4-amino-2,3,4,6-tetradeoxy-D-glucose; dTDP-D-forosamine; dTDP-3-methyl-4-oxo-2,6-dideoxy-D-glucose; dTDP-3-amino-3,6-dideoxy-alpha-D-galactopyranose; dTDP-3-dimethylamino-3,6-dideoxy-alpha-D-galactopyranose; dTDP-3-dehydro-6-deoxy-alpha-D-galactopyranose; dTDP-3-acetamido-3,6-dideoxy-alpha-D-galactopyranose; dTDP-alpha-D-fucofuranose; dTDP-3-O-methyl-4-oxo-2,6-dideoxy-L-mannose; dTDP-3-N,N-dimethylamino-2,3,6-trideoxy-4-keto-D-glucose; dTDP-3-N,N-dimethylamino-4-oxo-2,3,6-trideoxy-L-allose; dTDP-4-hydroxyamino-4,6-dideoxy-alpha-D-glucose; dTDP-4-deoxy-4-thio-alpha-D-digitoxose; dTDP-3-O-methyl-beta-L-rhamnose; dTDP-4-oxo-alpha-D-xylose; dTDP-4-oxo-2-deoxy-alpha-D-pentos-2-ene; dTDP-4-oxo-2-deoxy-beta-L-xylose; dTDP-4-amino-2,4-dideoxy-beta-L-xylose; dTDP-4-methylamino-2,4-dideoxy-beta-L-xylose; dTDP-4-ethylamino-3-O-methyl-2,4-dideoxy-L-threo-pentopyranose; dTDP-3-methyl-4-oxo-alpha-D-ribopyranose; dTDP-madurosamine

Modules complete in this genome
dTDP-L-Rha biosynthesis, Glc-1P => dTDP-L-Rha (M00793)

Related pathways
Novobiocin biosynthesis; Amino sugar and nucleotide sugar metabolism; Streptomycin biosynthesis
